# AGRN
Organism: Ovis aries

Receptors in cell-cell communication lists:
ATP1A3: listed by ConnectomeDB2025; inferred from the human pair; PMID 16630822
DAG1: listed by ConnectomeDB2025; inferred from the human pair; PMID 28581497
ITGAV: listed by ConnectomeDB2025; inferred from the human pair; PMID 9367446
ITGB1 (Integrin beta-1): listed by ConnectomeDB2025; inferred from the human pair; PMID 9367446
LRP4: listed by ConnectomeDB2025; inferred from the human pair; PMID 18848351
MUSK: listed by ConnectomeDB2025; inferred from the human pair; PMID 8653787
NCAM1: listed by ConnectomeDB2025; inferred from the human pair; PMID 8807193
PTPRS: listed by ConnectomeDB2025; inferred from the human pair; PMID 11865065